EMBL GEMs Helicobacter ailurogastricus: Cell Envelope Biosynthesis
Organism: Helicobacter ailurogastricus
34 reactions and 16 genes.
The model file names no subsystems; reactions are grouped by the subsystem or pathway that their identifiers have in BiGG, VMH, KEGG or MetaCyc, so a group may be only a fragment of its pathway.

reaction | equation | compartment | EC | gene rule | PMID
Acyl-[acyl-carrier-protein] synthetase  (n-C18:1) | Acyl carrier protein + ATP + Octadecenoate (n-C18:1) → AMP + Cis-octadec-11-enoyl-[acyl-carrier protein] (n-C18:1) + Diphosphate | cytosol | - | - | -
Acyl-[acyl-carrier-protein] synthetase  (n-C12:0) | Acyl carrier protein + ATP + Dodecanoate (n-C12:0) → AMP + Dodecanoyl-ACP (n-C12:0ACP) + Diphosphate | cytosol | 6.2.1. | - | -
D-alanine-D-alanine ligase (reversible) | 2 D-Alanine + ATP ⇌ ADP + D-Alanyl-D-alanine + H+ + Phosphate | cytosol | 6.3.2.4 | HAL07_RS01535 [WP_053944859_1] | -
UDP-N-acetylmuramoyl-L-alanyl-D-glutamyl-meso-2,6-diaminopimeloyl-D-alanyl-D-alanine synthetase | D-Alanyl-D-alanine + ATP + UDP-N-acetylmuramoyl-L-alanyl-D-gamma-glutamyl-meso-2,6-diaminopimelate → ADP + H+ + Phosphate + UDP-N-acetylmuramoyl-L-alanyl-D-glutamyl-meso-2,6-diaminopimeloyl-D-alanyl-D-alanine | cytosol | 6.3.2.10 | WP_053941780.1 | -
Phospho-N-acetylmuramoyl-pentapeptide-transferase (meso-2,6-diaminopimelate) | Undecaprenyl phosphate + UDP-N-acetylmuramoyl-L-alanyl-D-glutamyl-meso-2,6-diaminopimeloyl-D-alanyl-D-alanine → Undecaprenyl-diphospho-N-acetylmuramoyl-L-alanyl-D-glutamyl-meso-2,6-diaminopimeloyl-D-alanyl-D-alanine + UMP | cytosol | 2.7.8.13 | mraY [WP_053945003_1] | -
UDP-N-acetylglucosamine-N-acetylmuramyl-(pentapeptide)pyrophosphoryl-undecaprenol N-acetylglucosamine transferase | UDP-N-acetyl-D-glucosamine + Undecaprenyl-diphospho-N-acetylmuramoyl-L-alanyl-D-glutamyl-meso-2,6-diaminopimeloyl-D-alanyl-D-alanine → H+ + Undecaprenyl-diphospho-N-acetylmuramoyl-(N-acetylglucosamine)-L-ala-D-glu-meso-2,6-diaminopimeloyl-D-ala-D-ala + UDP | cytosol | 2.4.1.227 | murG [WP_053941999_1] | -
Fatty-acid-CoA thioesterase (tetradecanoate) | H2O + Tetradecanoyl-CoA (n-C14:0CoA) → Coenzyme A + H+ + Tetradecanoate (n-C14:0) | cytosol | 3.1.2.2 | HAL07_RS07295 [WP_053940658_1] | -
Acyl-[acyl-carrier-protein] synthetase (n-C14:0) | Acyl carrier protein + ATP + Tetradecanoate (n-C14:0) → AMP + Myristoyl-ACP (n-C14:0ACP) + Diphosphate | cytosol | 6.2.1.20 | - | -
Fatty-acid-CoA thioesterase (hexanoate) | H2O + Hexanoyl-CoA (n-C6:0CoA) → Coenzyme A + H+ + Hexanoate (n-C6:0) | cytosol | - | - | -
Fatty-acid-CoA ligase (tetradecenoate transport via vectoral Co-A coupling) | ATP [cytosol] + Coenzyme A [cytosol] + H+ [periplasm] + Tetradecenoate (n-C14:1) [periplasm] → AMP [cytosol] + H+ [cytosol] + Diphosphate [cytosol] + Tetradecenoyl-CoA (n-C14:1CoA) [cytosol] | several | - | - | -
Fatty-acid-CoA ligase (hexadecanoate transport via vectoral Co-A coupling) | ATP [cytosol] + Coenzyme A [cytosol] + H+ [periplasm] + Hexadecanoate (n-C16:0) [periplasm] → AMP [cytosol] + H+ [cytosol] + Palmitoyl-CoA (n-C16:0CoA) [cytosol] + Diphosphate [cytosol] | several | - | - | -
Fatty-acid-CoA thioesterase (hexadecanoate) | H2O + Palmitoyl-CoA (n-C16:0CoA) → Coenzyme A + H+ + Hexadecanoate (n-C16:0) | cytosol | 3.1.2.22 | HAL07_RS07295 [WP_053940658_1] | -
Acyl-[acyl-carrier-protein] synthetase  (n-C16:0) | Acyl carrier protein + ATP + Hexadecanoate (n-C16:0) → AMP + Palmitoyl-ACP (n-C16:0ACP) + Diphosphate | cytosol | 6.2.1.20 | - | -
Fatty-acid-CoA ligase (hexadecenoate transport via vectoral Co-A coupling) | ATP [cytosol] + Coenzyme A [cytosol] + H+ [periplasm] + Hexadecenoate (n-C16:1) [periplasm] → AMP [cytosol] + H+ [cytosol] + Hexadecenoyl-CoA (n-C16:1CoA) [cytosol] + Diphosphate [cytosol] | several | - | - | -
Fatty-acid-CoA thioesterase (hexadecenoate) | H2O + Hexadecenoyl-CoA (n-C16:1CoA) → Coenzyme A + H+ + Hexadecenoate (n-C16:1) | cytosol | - | HAL07_RS07295 [WP_053940658_1] | -
Acyl-[acyl-carrier-protein] synthetase  (n-C16:1) | Acyl carrier protein + ATP + Hexadecenoate (n-C16:1) → AMP + Cis-hexadec-9-enoyl-[acyl-carrier protein] (n-C16:1) + Diphosphate | cytosol | - | - | -
Fatty-acid-CoA ligase (octadecanoate transport via vectoral Co-A coupling) | ATP [cytosol] + Coenzyme A [cytosol] + H+ [periplasm] + Octadecanoate (n-C18:0) [periplasm] → AMP [cytosol] + H+ [cytosol] + Diphosphate [cytosol] + Stearoyl-CoA (n-C18:0CoA) [cytosol] | several | - | - | -
Fatty-acid-CoA ligase (octadecenoate transport via vectoral Co-A coupling) | ATP [cytosol] + Coenzyme A [cytosol] + H+ [periplasm] + Octadecenoate (n-C18:1) [periplasm] → AMP [cytosol] + H+ [cytosol] + Octadecenoyl-CoA (n-C18:1CoA) [cytosol] + Diphosphate [cytosol] | several | - | - | -
Glucosamine-1-phosphate N-acetyltransferase | Acetyl-CoA + D-Glucosamine 1-phosphate → N-Acetyl-D-glucosamine 1-phosphate + Coenzyme A + H+ | cytosol | 2.3.1.157 | glmU [WP_082355813_1] | -
UDP-N-acetylglucosamine diphosphorylase | N-Acetyl-D-glucosamine 1-phosphate + H+ + UTP → Diphosphate + UDP-N-acetyl-D-glucosamine | cytosol | 2.7.7.23 | glmU [WP_082355813_1] | -
UDP-N-acetylglucosamine 1-carboxyvinyltransferase | Phosphoenolpyruvate + UDP-N-acetyl-D-glucosamine → Phosphate + UDP-N-acetyl-3-O-(1-carboxyvinyl)-D-glucosamine | cytosol | 2.5.1.7 | murA [WP_053945129_1] | -
UDP-N-acetylenolpyruvoylglucosamine reductase | H+ + Nicotinamide adenine dinucleotide phosphate - reduced + UDP-N-acetyl-3-O-(1-carboxyvinyl)-D-glucosamine → Nicotinamide adenine dinucleotide phosphate + UDP-N-acetylmuramate | cytosol | 1.3.1.98 | HAL07_RS04340 [WP_082355828_1] | -
UDP-N-acetylmuramoyl-L-alanine synthetase | L-Alanine + ATP + UDP-N-acetylmuramate → ADP + H+ + Phosphate + UDP-N-acetylmuramoyl-L-alanine | cytosol | 6.3.2.8 | murC [WP_053940943_1] | -
UDP-N-acetylmuramoyl-L-alanyl-D-glutamate synthetase | ATP + D-Glutamate + UDP-N-acetylmuramoyl-L-alanine → ADP + H+ + Phosphate + UDP-N-acetylmuramoyl-L-alanyl-D-glutamate | cytosol | 6.3.2.9 | murD [WP_053945002_1] | -
UDP-N-acetylmuramoyl-L-alanyl-D-glutamyl-meso-2,6-diaminopimelate synthetase | Meso-2,6-Diaminoheptanedioate + ATP + UDP-N-acetylmuramoyl-L-alanyl-D-glutamate → ADP + H+ + Phosphate + UDP-N-acetylmuramoyl-L-alanyl-D-gamma-glutamyl-meso-2,6-diaminopimelate | cytosol | 6.3.2.13 | HAL07_RS02320 [WP_053944941_1] | -
UTP-glucose-1-phosphate uridylyltransferase (irreversible) | D-Glucose 1-phosphate + H+ + UTP → Diphosphate + UDPglucose | cytosol | 2.7.7.9 | galU [WP_053941941_1] | -
UDPglucose 6-dehydrogenase | H2O + 2 Nicotinamide adenine dinucleotide + UDPglucose → 3 H+ + 2 Nicotinamide adenine dinucleotide - reduced + UDP-D-glucuronate | cytosol | 1.1.1.22 | - | -
Glutamine-fructose-6-phosphate transaminase | D-Fructose 6-phosphate + L-Glutamine → D-Glucosamine 6-phosphate + L-Glutamate | cytosol | 2.6.1.16 | glmS [WP_053944900_1] | -
Phosphoglucosamine mutase | D-Glucosamine 1-phosphate ⇌ D-Glucosamine 6-phosphate | cytosol | 5.4.2.10 | WP_053945193.1 | -
Glutamate racemase | D-Glutamate ⇌ L-Glutamate | cytosol | 5.1.1.3 | murI [WP_053944697_1] | -
Undecaprenyl-diphosphatase | H2O + Undecaprenyl diphosphate → H+ + Phosphate + Undecaprenyl phosphate | cytosol | - | - | -
Undecaprenyl phosphate 4-amino-4-deoxy L-arabinose synthase | Undecaprenyl phosphate + Uridine 5''-diphospho-{beta}-4-deoxy-4-amino-L-arabinose → Undecaprenyl phosphate-4-amino-4-deoxy-L-arabinose + UDP | cytosol | - | - | -
GDP-mannose phyrophosphatase | GDP-D-mannose + H2O → GMP + 2 H+ + D-Mannose 1-phosphate | cytosol | 3.6.1.21 | - | -
Mannose-1-phosphate guanylyltransferase (GDP) | GDP + H+ + D-Mannose 1-phosphate → GDP-D-mannose + Phosphate | cytosol | 2.7.7.22 | HAL07_RS03565 [WP_053945142_1] | -

Genes: HAL07_RS01535, HAL07_RS07295, glmU, galU, glmS, murI, HAL07_RS03565, mraY, WP_053945193.1, HAL07_RS02320, murA, murG, murD, murC, HAL07_RS04340, WP_053941780.1